L-serine biosynthesis in Streptomyces thermolilacinus SPC6

Class: Amino-acid biosynthesis. Proteins placed by automatic annotation (unreviewed entries).

Sub-pathway: L-serine from 3-phospho-D-glycerate
Step 1 of 3: phosphoglycerate dehydrogenase (EC 1.1.1.95); 2-oxoglutarate reductase (EC 1.1.1.399). Genes: J116_007170 (A0A1D3DPP1)
  (2R)-3-phosphoglycerate + NAD(+) = 3-phosphooxypyruvate + NADH + H(+) [RHEA:12641]
  (R)-2-hydroxyglutarate + NAD(+) = 2-oxoglutarate + NADH + H(+) [RHEA:49612]
Step 2 of 3: phosphoserine transaminase (EC 2.6.1.52). Genes: serC (J116_015730, A0A1D3DTS3)
  O-phospho-L-serine + 2-oxoglutarate = 3-phosphooxypyruvate + L-glutamate [RHEA:14329]
  4-(phosphooxy)-L-threonine + 2-oxoglutarate = (R)-3-hydroxy-2-oxo-4-phosphooxybutanoate + L-glutamate [RHEA:16573]
Step 3 of 3: phosphoserine phosphatase (EC 3.1.3.3). Genes: J116_022590 (A0A1D3DWX9)
  O-phospho-L-serine + H2O = L-serine + phosphate [RHEA:21208]
  O-phospho-D-serine + H2O = D-serine + phosphate [RHEA:24873]
